Isoleucine, leucine, valine biosynthesis in Ketogulonicigenium vulgare Y25

Genome GCF_000164885.1 (Alphaproteobacteria); 11 of 11 orthologous groups present.

- IlvA, Threonine deaminase (COG1171; EC 4.3.1.19): EIO_RS00500 (WP_013382945.1, 316 aa), EIO_RS13505 (WP_013385459.1, 415 aa)
- IlvB, Acetolactate synthase large subunit (COG0028; EC 2.2.1.6): EIO_RS05735 (WP_013383974.1, 583 aa)
- IlvH, Acetolactate synthase small subunit (COG0440; EC 2.2.1.6): EIO_RS05730 (WP_013383973.1, 186 aa)
- IlvC, Ketol-acid reductoisomerase (COG0059; EC 1.1.1.86): EIO_RS04860 (WP_148225657.1, 359 aa)
- IlvD, Dihydroxyacid dehydratase (COG0129; EC 4.2.1.9): EIO_RS02375 (WP_013383299.1, 577 aa), EIO_RS16455 (WP_013385799.1, 610 aa)
- LeuA, Isopropylmalate synthase (COG0119; EC 2.3.3.13): EIO_RS11020 (WP_013384974.1, 534 aa)
- LeuC, 3-isopropylmalate dehydratase large subunit (COG0065; EC 4.2.1.33): EIO_RS03070 (WP_193365331.1, 471 aa)
- LeuD, 3-isopropylmalate dehydratase small subunit (COG0066; EC 4.2.1.33): EIO_RS03075 (WP_044008124.1, 201 aa)
- IlvE, Branched-chain amino acid aminotransferase (COG0115; EC 2.6.1.42): EIO_RS01775 (WP_013383187.1, 287 aa), EIO_RS13525 (WP_013385463.1, 302 aa), EIO_RS13725 (WP_013385501.1, 290 aa), EIO_RS14855 (WP_013368535.1, 365 aa)
- AspB, Alanine aminotransferase (COG0436; EC 2.6.1.2): EIO_RS05405 (WP_013383906.1, 389 aa), EIO_RS05780 (WP_013383982.1, 400 aa), EIO_RS05855 (WP_013383997.1, 390 aa), EIO_RS09250 (WP_013384657.1, 407 aa), EIO_RS13755 (WP_013385507.1, 396 aa)
- TyrB, Aromatic amino acid transferase (COG1448; EC 2.6.1.57): EIO_RS02465 (WP_013383317.1, 394 aa)
